Carotenoid biosynthesis - Gordonia bronchialis
KEGG pathway gbr00906
Organism: Gordonia bronchialis (Prokaryotes > Bacteria > Actinomycetota > Gordonia)
Projected from a reference pathway through KEGG orthologs, so not all of it need apply to this organism.
Class: Metabolism > Metabolism of terpenoids and polyketides

Zeaxanthin biosynthesis, lycopene => beta-carotene => zeaxanthin (module M01045, partly present):
Step 1: Lycopene <=> gamma-Carotene (R05341, EC 5.5.1.19). Catalysed by lycopene beta-cyclase: Gbro_2394.
Step 2: gamma-Carotene <=> beta-Carotene (R03824, EC 5.5.1.19). Catalysed by lycopene beta-cyclase: Gbro_2394.
Step 3: beta-Carotene => beta-Cryptoxanthin. Reaction R07558. No gene is listed for this step.
Step 4: beta-Cryptoxanthin => Zeaxanthin. Reaction R07559. No gene is listed for this step.

Further reactions:
  Geranylgeranyl diphosphate => Prephytoene diphosphate. 2 Geranylgeranyl diphosphate <=> Diphosphate + Prephytoene diphosphate (R02065, EC 2.5.1.32). Catalysed by 15-cis-phytoene synthase: Gbro_2544.
  Prephytoene diphosphate => 15-cis-Phytoene. Prephytoene diphosphate <=> Diphosphate + 15-cis-Phytoene (R04218, EC 2.5.1.32). Catalysed by 15-cis-phytoene synthase: Gbro_2544.
  delta-Carotene <=> alpha-Carotene (R06962, EC 5.5.1.19). Catalysed by lycopene beta-cyclase: Gbro_2394.
  Prephytoene diphosphate => 15-cis-Phytoene. Prephytoene diphosphate <=> all-trans-Phytoene + Diphosphate (R07270, EC 2.5.1.32). Catalysed by 15-cis-phytoene synthase: Gbro_2544.
  all-trans-Neurosporene <=> beta-Zeacarotene (R04801, EC 5.5.1.19). Catalysed by lycopene beta-cyclase: Gbro_2394.
  beta-Zeacarotene <=> 7,8-Dihydro-beta-carotene (R07856, EC 5.5.1.19). Catalysed by lycopene beta-cyclase: Gbro_2394.
